Organism: Elaeis guineensis
Source: OilpalmCyc enzyme list, placed on PMN pathways by enzyme name (computationally predicted pathway/genome database)

Reactions in order:
1. methylsalicylate + H2O => H+ + salicylate + methanol (EC 3.1.1.1)
   enzyme: methylsalicylate esterase, encoded by p5.00_sc00113_p0048
2. acibenzolar-S-methyl + H2O => acibenzolar + methanol (EC 3.1.1.1)
   no enzyme is linked to this step in the database

Genes (1): p5.00_sc00113_p0048

This is the pathway methylsalicylate degradation

Identifier: PWY18C3-24
Pathway class: Metabolic Clusters; Phenylpropanoid Derivative Degradation
Linked pathways: methylsalicylate -> methylsalicylate biosynthesis
Expected taxonomic range: Magnoliopsida
Expected taxonomic range: Magnoliopsida
References: PMID 2088175, 11459065, 7858199, 17746925, 9489012, 12297650, 18631626, 8758979, 8624439, 17108957, 15337097, 17834449, 12837250, 22785561, 22699612, 19820324, 21535470, 25584724, 27303403, 20687805, 19131332, 17916738, 14673096, 12223676, 15668381, 20621100

Summary (from the reference record of this pathway):
The conversion of methylsalicylate to salicylate is part of the systemic acquired resistance (SAR) in plants. Plant defense is based on the interaction between pathogen and host on the molecular level, often referred to as gene-for-gene interaction [PMID 2088175] which elicits a response such as ion flux changes, increased production of reactive oxygen species (ROS) or the release/production of salicylate, nitric oxide and increased expression of pathogen related (PR) genes [PMID 11459065]. The hydroxybenzoate salicylate has been recognized as a stress hormone that functions as a signal in the SAR pathway in plants [PMID 7858199]. It has been proposed to be involved in the activation of plant defensive actions at both the infection as well as distal, uninfected sites, hence acting systemically. Plants attacked by pathogens often accumulate high amounts of salicylate [PMID 17746925]. Salicylate can be metabolized in plants in various ways and may occur as a methylated [PMID 9489012] (see methylsalicylate biosynthesis) or glucose conjugated compound [PMID 12297650] (compare also with phenylpropanoid volatiles glycoconjugation (tomato)). The expression of pathogen related (PR) genes in tobacco when infected with the tobacco mosaic virus (TMV) is similar to PR gene expressions after treatment with exogenous salicylate [PMID 18631626]. At the same time levels of methylsalicylate rise up in response to pathogen invasion. Aside from pathogen infections systemic acquired resistance (SAR) has been reported to be induced by a number of chemicals such as the above mentioned salicylate but also the synthetic compound acibenzolar-S-methyl [PMID 8758979] and at least for local resistance 2,2,2,2'-tetra-fluoroacetophenone [PMID 20687805, 19131332]. The former is widely used in agriculture because of its low toxicological impact on plants compared to commercially used pesticides [PMID 8624439]. The plant immune system is fine-tuned to attacks of pathogens and may respond directly or indirectly in various ways, for instance in form of a hypersensitive response (HR) [PMID 17108957]. There are still many open questions regarding the SAR immune response in plants but a clearer picture of the process has been obtained over the last years (reviewed in [PMID 7858199]). Although salicylate has been reported to be involved in many developmental processes in plants including thermogenesis [PMID 17834449] and stresses of biotic or abiotic nature the main focus of research was upon its role in plant immune responses and respective signaling pathways. The mechanism through which salicylate operates in the SAR immune response appears to be via methylsalicylate, which functions as a mobile signal in the phloem [PMID 17916738] and is re-converted to salicylate at the target issues by the action of the methylsalicylate esterase. The released salicylate then initiates the SAR response and induces the expression of NPR genes [PMID 15337097]. The latter, particularly NPR1 might be induced via redox changes [PMID 12837250] and has also been shown to interact with other NPR genes [PMID 22785561, 22699612]. However, not all immune responses in plants are upregulated in the same way. Some defense related pathways are responsive to salicylate but independent of NPR1 [PMID 19820324, 21535470]. Consequently, salicylate may not act as an receptor in the traditional sense but through many targets in various developmental processes related to biochemistry, physiology and pathology in plants and animals ([PMID 14673096, 25584724] and summarized in [PMID 27303403]). The purified methylsalicylate esterase from Nicotiana tabacum (SABP2) [PMID 12223676] was studied with respect to local and systemic resistance against the tobacco mosaic virus (TMV) [PMID 14673096]. Biochemical and structural research of the protein revealed the high affinity towards salicylate which allows the regulation of the enzyme at distal, unaffected tissues. The catalytic triad characteristic for the α/β hydrolase superfamily (Ser-81, His-238, and Asp-210) was present in SABP2 with Ser-81 being determined as essential for esterase activity [PMID 15668381]. The SABP2 encoded protein was shown to also catalyze the conversion of acibenzolar-S-methyl to acibenzolar. Interestingly, SABP2 silenced plants treated with acibenzolar-S-methyl (ASM) were unable to induce the expression of pathogenesis related (PR) genes, especially PR-1 whereas the same plants treated with the esterase product, i.e. acibenzolar elicit a SAR response. This indicates that the SABP2 encoded methylsalicylate esterase does not act as receptor in the SAR immune response but rather as a biochemical mediator in the SAR signaling pathway [PMID 20621100]. In contrast to tobacco which has very low concentrations of salicylate in non-induced tissues, potato (Solanum tuberosum) contains naturally rather high amounts of salicylate. Nevertheless, the methylsalicyl esterase (MES1) characterized from potato exhibited not only comparable biochemical properties but also, via its catalyzed reaction to form salicylate from methylsalicylate, elicited corresponding immune responses in this plant. In general, silencing of MES1 in Solanum tuberosum resulted in a different SAR, increased the level of methylsalicylate at induced leaves under concurrent decreased levels of salicylate at distal, untreated tissues and diminished the expression of pathogen-related (PR) genes, e.g. PR-1 [PMID 20687805].
